Organism: Flavobacterium xanthum. Proteins placed by automatic annotation (unreviewed entries).

Sub-pathway: CoA from (R)-pantothenate
Step 1 of 5: pantothenate kinase (EC 2.7.1.33). Genes: coaX (SAMN05443669_101054, A0A1M7C0B6)
  (R)-pantothenate + ATP = (R)-4'-phosphopantothenate + ADP + H(+) [RHEA:16373]
Step 3 of 5: phosphopantothenoylcysteine decarboxylase (EC 4.1.1.36); phosphopantothenate--cysteine ligase (CTP) (EC 6.3.2.5). Genes: coaBC (SAMN05443669_101333, A0A1M7D8V8)
  N-[(R)-4-phosphopantothenoyl]-L-cysteine + H(+) = (R)-4'-phosphopantetheine + CO2 [RHEA:16793]
  (R)-4'-phosphopantothenate + L-cysteine + CTP = N-[(R)-4-phosphopantothenoyl]-L-cysteine + CMP + diphosphate + H(+) [RHEA:19397]
Step 4 of 5: pantetheine-phosphate adenylyltransferase (EC 2.7.7.3). Genes: coaD (SAMN05443669_102015, A0A1M7FEF7)
  (R)-4'-phosphopantetheine + ATP + H(+) = 3'-dephospho-CoA + diphosphate [RHEA:19801]
Step 5 of 5: dephospho-CoA kinase (EC 2.7.1.24). Genes: coaE (SAMN05443669_101327, A0A1M7D853)
  3'-dephospho-CoA + ATP = ADP + CoA + H(+) [RHEA:18245]

Pathway: coenzyme A biosynthesis (cofactor biosynthesis) in Flavobacterium xanthum.
